Organism: Bergeyella cardium. Proteins placed by automatic annotation (unreviewed entries).

Sub-pathway: glycine from L-serine
Step 1 of 1: glycine hydroxymethyltransferase (EC 2.1.2.1). Genes: glyA (DBX24_07325, A0A6P1QY83)
  (6R)-5,10-methylene-5,6,7,8-tetrahydrofolate + glycine + H2O = (6S)-5,6,7,8-tetrahydrofolate + L-serine [RHEA:15481]

Pathway: glycine biosynthesis (amino-acid biosynthesis) in Bergeyella cardium.
